Oxidative phosphorylation in Alteromonas hispanica

Class: Energy metabolism. Proteins placed by automatic annotation (unreviewed entries).

Member: cytochrome-c oxidase (EC 7.1.1.9). Genes: ccoN (GTW09_00625, A0A6L9MQA2), ctaD (GTW09_07395, A0A6L9MT13)
  4 Fe(II)-[cytochrome c] + O2 + 8 H(+)(in) = 4 Fe(III)-[cytochrome c] + 2 H2O + 4 H(+)(out) [RHEA:11436]
Other members. Genes: ccoP (GTW09_00610, A0A6L9MPQ1)
